# Two-component system - Isosphaera pallida
KEGG pathway ipa02020
Organism: Isosphaera pallida (Prokaryotes > Bacteria > Planctomycetota > Isosphaera)
The steps and any description are KEGG's general ones. This genome's genes are matched to them by orthology.
Class: Environmental Information Processing > Signal transduction

Two-component signal transduction systems enable bacteria to sense, respond, and adapt to changes in their environment or in their intracellular state. Each two-component system consists of a sensor protein-histidine kinase (HK) and a response regulator (RR). In the prototypical two-component pathway, the sensor HK phosphorylates its own conserved His residue in response to a signal(s) in the environment. Subsequently, the phosphoryl group of HK is transferred onto a specific Asp residue on the RR. The activated RR can then effect changes in cellular physiology, often by regulating gene expression. Two-component pathways thus often enable cells to sense and respond to stimuli by inducing changes in transcription.

Interactions and regulation (reference wiring, genes placed by orthology)
- Orthophosphate is linked to Isop_2227 [phoR] (relation type not given).
- Isop_2227 [phoR] activates Isop_0022 [phoB] by phosphorylation.
- Isop_3415 [csrA] group (Isop_3415 [csrA], Isop_3381 [csrA], Isop_0442 [csrA], Isop_2000 [csrA], Isop_1564 [csrA]) induces expression of Isop_1850 [barA].
- Isop_2815 [kinB] activates Isop_2814 [algB] by phosphorylation.
- The complex of Isop_3689 [pilJ]/Isop_1840 [pilJ] + Isop_3690 [chpA] activates Isop_3686 [pilG] and Isop_3677 [pilH] by phosphorylation.
- Isop_2585 [flgM] inhibits Isop_1367 [fliA].

Genes
- Isop_2227: PAS/PAC sensor signal transduction histidine kinase [K07636; EC 2.7.13.3]
- Isop_0022: two component transcriptional regulator, winged helix family [K07657]
- Isop_3217: Alkaline phosphatase [K01113; EC 3.1.3.1]
- Isop_1714: phosphate ABC transporter, periplasmic phosphate-binding protein [K02040]
- Isop_2947: HtrA2 peptidase [K04771; EC 3.4.21.107]
- Isop_1958: PDZ/DHR/GLGF domain protein [K04771; EC 3.4.21.107]
- Isop_2967: peptidase S1 and S6 chymotrypsin/Hap [K04771; EC 3.4.21.107]
- Isop_2839: peptidase S1 and S6 chymotrypsin/Hap [K04771; EC 3.4.21.107]
- Isop_2876: peptidase S1 and S6 chymotrypsin/Hap [K04771; EC 3.4.21.107]
- Isop_3674: peptidase S1 and S6 chymotrypsin/Hap [K04771; EC 3.4.21.107]
- Isop_0620: peptidase S1 and S6 chymotrypsin/Hap [K04771; EC 3.4.21.107]
- Isop_1367: RNA polymerase, sigma 28 subunit, SigD/FliA/WhiG [K02405]
- Isop_0870: hypothetical protein [K02259; EC 1.17.99.9]
- Isop_0001: chromosomal replication initiator protein DnaA [K02313]
- Isop_3433: Chromosomal replication initiator DnaA [K02313]
- Isop_1935: response regulator receiver protein [K10697]
- Isop_3201: Endonuclease/exonuclease/phosphatase [K18353]
- Isop_2350: response regulator receiver protein [K19610]
- Isop_0151: triphosphoribosyl-dephospho-CoA protein [K05966; EC 2.4.2.52]
- Isop_2954: ABC transporter related protein [K09697; EC 7.2.2.4]
- Isop_1938: ABC transporter related protein [K09697; EC 7.2.2.4]
- Isop_2953: Abortive infection protein [K09696]
- Isop_1937: Abortive infection protein [K09696]
- Isop_1850: integral membrane sensor signal transduction histidine kinase [K07678; EC 2.7.13.3]
- Isop_3415: carbon storage regulator, CsrA [K03563]
- Isop_3381: carbon storage regulator, CsrA [K03563]
- Isop_0442: carbon storage regulator, CsrA [K03563]
- Isop_2000: carbon storage regulator, CsrA [K03563]
- Isop_1564: carbon storage regulator, CsrA [K03563]
- Isop_0134: Flp/Fap pilin component [K02651]
- Isop_1777: hypothetical protein [K02651]
- Isop_0136: Flp pilus assembly protein CpaB [K02279]
- Isop_0072: type II and III secretion system protein [K02280]
- Isop_0137: response regulator receiver [K02282]
- Isop_3714: hypothetical protein [K02282]
- Isop_0138: type II secretion system protein E [K02283; EC 7.4.2.8]
- Isop_0139: Type II secretion system F domain protein [K12510]
- Isop_0140: Type II secretion system F domain protein [K12511]
- Isop_0061: L-glutamine synthetase [K01915; EC 6.3.1.2]
- Isop_0704: L-glutamine synthetase [K01915; EC 6.3.1.2]
- Isop_3482: two component, sigma54 specific, transcriptional regulator, Fis family [K07713]
- Isop_2592: two component, sigma54 specific, transcriptional regulator, Fis family [K07713]
- Isop_2748: acetyl-CoA acetyltransferase [K00626; EC 2.3.1.9]
- Isop_3595: sodium:dicarboxylate symporter [K11103]
- Isop_2995: RNA polymerase, sigma 54 subunit, RpoN [K03092]
- Isop_2815: multi-sensor signal transduction histidine kinase [K11383; EC 2.7.13.3]
- Isop_2814: two component, sigma54 specific, transcriptional regulator, Fis family [K11384]
- Isop_3689: methyl-accepting chemotaxis sensory transducer [K02660]
- Isop_1840: methyl-accepting chemotaxis sensory transducer [K02660]
- Isop_3690: CheA signal transduction histidine kinase [K06596]
- Isop_3686: response regulator receiver protein [K02657]
- Isop_3677: response regulator receiver protein [K02658]
- Isop_2937: multi-sensor hybrid histidine kinase [K11354; EC 2.7.13.3]
- Isop_3188: two component transcriptional regulator, LuxR family [K14987]
- Isop_1950: Cytochrome b/b6 domain protein [K00412]
- Isop_0561: Cytochrome-c oxidase [K00404; EC 7.1.1.9]
- Isop_0396: Cytochrome-c oxidase [K00404; EC 7.1.1.9]
- Isop_0865: hypothetical protein [K00404; EC 7.1.1.9]
- Isop_0397: cytochrome C oxidase mono-heme subunit/FixO [K00405]
- Isop_0562: cytochrome C oxidase mono-heme subunit/FixO [K00405]
- Isop_0777: cytochrome C oxidase mono-heme subunit/FixO [K00405]
- Isop_1082: polysaccharide export protein [K01991]
- Isop_0221: Soluble ligand binding domain protein [K01991]
- Isop_3125: UDP-N-acetylglucosamine 2-epimerase [K01791; EC 5.1.3.14]
- Isop_0086: nucleotide sugar dehydrogenase [K02472; EC 1.1.1.336]
- Isop_0323: glycoside hydrolase family 5 [K01179; EC 3.2.1.4]
- Isop_2585: Anti-sigma-28 factor FlgM family protein [K02398]
